A KEGG organism pathway
Organism: Arsenophonus apicola ArsBeeUS (Prokaryotes > Bacteria > Enterobacteria > Arsenophonus)
Projected from a reference pathway through KEGG orthologs, so not all of it need apply to this organism.
Only part of this genome's gene assignments is listed here.

## Reactions
Propenoyl-CoA <=> 3-Hydroxypropionyl-CoA. 3-Hydroxypropionyl-CoA <=> Propenoyl-CoA + H2O (R03045, EC 4.2.1.17). Catalysed by 3-hydroxyacyl-CoA dehydrogenase / enoyl-CoA hydratase / 3-hydroxybutyryl-CoA epimerase: fadJ (LDL57_04735); 3-hydroxyacyl-CoA dehydrogenase / enoyl-CoA hydratase / 3-hydroxybutyryl-CoA epimerase / enoyl-CoA isomerase: fadB (LDL57_13180).
Propanoyl-CoA <=> Propionyladenylate. Propionyladenylate + CoA <=> AMP + Propanoyl-CoA (R00926, EC 6.2.1.1). Catalysed by acetyl-CoA synthetase: acs (LDL57_00155).
Propionyladenylate <=> Propanoate. ATP + Propanoate <=> Diphosphate + Propionyladenylate (R01354, EC 6.2.1.1). Catalysed by acetyl-CoA synthetase: acs.
Propanoyl phosphate <=> Propanoyl-CoA. Propanoyl-CoA + Orthophosphate <=> Propanoyl phosphate + CoA (R00921, EC 2.3.1.8). Catalysed by phosphate acetyltransferase: pta (LDL57_04900).
2-Oxobutanoate <=> Propanoyl-CoA. 2-Oxobutanoate + CoA <=> Propanoyl-CoA + Formate (R06987, EC 2.3.1.54). Catalysed by formate C-acetyltransferase: pflB (LDL57_10230).
Enzyme N6-(dihydrolipoyl)lysine => Enzyme N6-(lipoyl)lysine. Enzyme N6-(dihydrolipoyl)lysine + NAD+ <=> Enzyme N6-(lipoyl)lysine + NADH + H+ (R07618, EC 1.8.1.4). Catalysed by dihydrolipoyl dehydrogenase: lpdA (LDL57_12010).
Propanoate <=> Propanoyl phosphate. ATP + Propanoate <=> ADP + Propanoyl phosphate (R01353, EC 2.7.2.1). Catalysed by acetate kinase: LDL57_04905.
Acetyl-CoA => Malonyl-CoA. ATP + Acetyl-CoA + HCO3- <=> ADP + Orthophosphate + Malonyl-CoA (R00742, EC 6.4.1.2). Catalysed by acetyl-CoA carboxylase, biotin carboxylase subunit: accC (LDL57_14020); acetyl-CoA carboxylase carboxyl transferase subunit alpha: accA (LDL57_03585); acetyl-CoA carboxylase carboxyl transferase subunit beta: accD (LDL57_04815); acetyl-CoA carboxylase biotin carboxyl carrier protein: accB (LDL57_14015).
Succinate <=> Succinyl-CoA. ATP + Succinate + CoA <=> ADP + Orthophosphate + Succinyl-CoA (R00405, EC 6.2.1.5). Catalysed by succinyl-CoA synthetase alpha subunit: sucD (LDL57_10610); succinyl-CoA synthetase beta subunit: sucC (LDL57_10615).
Glycerone phosphate => Methylglyoxal. Glycerone phosphate <=> Methylglyoxal + Orthophosphate (R01016, EC 4.2.3.3). Catalysed by methylglyoxal synthase: LDL57_10010.

This pathway is Propanoate metabolism - Arsenophonus apicola ArsBeeUS.
KEGG pathway aet00640
Class: Metabolism > Carbohydrate metabolism
